A KEGG organism pathway
Organism: Nitratifractor salsuginis (Prokaryotes > Bacteria > Campylobacterota > Nitratifractor)
The steps and any description are KEGG's general ones. This genome's genes are matched to them by orthology.

Reaction sequence 1:
Step 1: Pimeloyl-[acyl-carrier protein] => 8-Amino-7-oxononanoate. Pimeloyl-[acyl-carrier protein] + L-Alanine <=> 8-Amino-7-oxononanoate + Acyl-carrier protein + CO2 (R10124, EC 2.3.1.47). Catalysed by 8-amino-7-oxononanoate synthase: Nitsa_1572.
Step 2: New starting compound: Pimeloyl-CoA => 8-Amino-7-oxononanoate. Pimeloyl-CoA + L-Alanine <=> 8-Amino-7-oxononanoate + CoA + CO2 (R03210, EC 2.3.1.47). Catalysed by 8-amino-7-oxononanoate synthase: Nitsa_1572.
Step 3: 8-Amino-7-oxononanoate => 7,8-Diaminononanoate. S-Adenosyl-L-methionine + 8-Amino-7-oxononanoate <=> S-Adenosyl-4-methylthio-2-oxobutanoate + 7,8-Diaminononanoate (R03231, EC 2.6.1.62). Catalysed by adenosylmethionine---8-amino-7-oxononanoate aminotransferase: Nitsa_1439.
Step 4: 7,8-Diaminononanoate => Dethiobiotin. ATP + 7,8-Diaminononanoate + CO2 <=> ADP + Orthophosphate + Dethiobiotin (R03182, EC 6.3.3.3). Catalysed by dethiobiotin synthetase: Nitsa_0284.
Step 5: Dethiobiotin => Biotin. Dethiobiotin + Sulfur donor + 2 S-Adenosyl-L-methionine + 2 e- + 2 H+ <=> Biotin + 2 L-Methionine + 2 5'-Deoxyadenosine (R01078, EC 2.8.1.6). Catalysed by biotin synthase: Nitsa_0201.

Reaction sequence 2 (genes listed for only part of it):
Step 1: Malonyl-[acyl-carrier protein] => Malonyl-[acp] methyl ester. S-Adenosyl-L-methionine + Malonyl-[acyl-carrier protein] <=> S-Adenosyl-L-homocysteine + Malonyl-[acp] methyl ester (R09543, EC 2.1.1.197). Catalysed by malonyl-CoA O-methyltransferase: Nitsa_2106.
Step 2: Malonyl-[acp] methyl ester => 3-Ketoglutaryl-[acp] methyl ester. Malonyl-[acp] methyl ester + Malonyl-[acyl-carrier protein] <=> 3-Ketoglutaryl-[acp] methyl ester + CO2 + Acyl-carrier protein (R10115, EC 2.3.1.179). Catalysed by 3-oxoacyl-[acyl-carrier-protein] synthase II: Nitsa_0524.
Step 3: 3-Ketoglutaryl-[acp] methyl ester => 3-Hydroxyglutaryl-[acp] methyl ester. 3-Ketoglutaryl-[acp] methyl ester + NADPH + H+ <=> 3-Hydroxyglutaryl-[acp] methyl ester + NADP+ (R10116, EC 1.1.1.100). Catalysed by 3-oxoacyl-[acyl-carrier protein] reductase: Nitsa_0489.
Step 4: 3-Hydroxyglutaryl-[acp] methyl ester => Enoylglutaryl-[acp] methyl ester. 3-Hydroxyglutaryl-[acp] methyl ester <=> Enoylglutaryl-[acp] methyl ester + H2O (R10117, EC 4.2.1.59). Catalysed by 3-hydroxyacyl-[acyl-carrier-protein] dehydratase: Nitsa_1217.
Step 5: Enoylglutaryl-[acp] methyl ester => Glutaryl-[acp] methyl ester. Enoylglutaryl-[acp] methyl ester + NADPH + H+ <=> Glutaryl-[acp] methyl ester + NADP+ (R10118, EC 1.3.1.10). Catalysed by enoyl-[acyl-carrier protein] reductase I: Nitsa_1135.
Step 6: Glutaryl-[acp] methyl ester => 3-Ketopimeloyl-[acp] methyl ester. Glutaryl-[acp] methyl ester + Malonyl-[acyl-carrier protein] <=> 3-Ketopimeloyl-[acp] methyl ester + CO2 + Acyl-carrier protein (R10119, EC 2.3.1.179). Catalysed by 3-oxoacyl-[acyl-carrier-protein] synthase II: Nitsa_0524.
Step 7: 3-Ketopimeloyl-[acp] methyl ester => 3-Hydroxypimeloyl-[acp] methyl ester. 3-Ketopimeloyl-[acp] methyl ester + NADPH + H+ <=> 3-Hydroxypimeloyl-[acp] methyl ester + NADP+ (R10120, EC 1.1.1.100). Catalysed by 3-oxoacyl-[acyl-carrier protein] reductase: Nitsa_0489.
Step 8: 3-Hydroxypimeloyl-[acp] methyl ester => Enoylpimeloyl-[acp] methyl ester. 3-Hydroxypimeloyl-[acp] methyl ester <=> Enoylpimeloyl-[acp] methyl ester + H2O (R10121, EC 4.2.1.59). Catalysed by 3-hydroxyacyl-[acyl-carrier-protein] dehydratase: Nitsa_1217.
Step 9: Enoylpimeloyl-[acp] methyl ester => Pimeloyl-[acyl-carrier protein] methyl ester. Enoylpimeloyl-[acp] methyl ester + NADPH + H+ <=> Pimeloyl-[acyl-carrier protein] methyl ester + NADP+ (R10122, EC 1.3.1.10). Catalysed by enoyl-[acyl-carrier protein] reductase I: Nitsa_1135.
Step 10: Pimeloyl-[acyl-carrier protein] methyl ester => Pimeloyl-[acyl-carrier protein]. Reaction R09725. No gene is listed for this step.

Further reactions:
8-Amino-7-(carboxyamino)nonanoate => Dethiobiotin. 8-Amino-7-(carboxyamino)nonanoate + ATP <=> Dethiobiotin + ADP + Orthophosphate (R12934, EC 6.3.3.3). Catalysed by dethiobiotin synthetase: Nitsa_0284.
Biotin => Biotinyl-5'-AMP. ATP + Biotin <=> Diphosphate + Biotinyl-5'-AMP (R01074, EC 6.3.4.15). Catalysed by BirA family transcriptional regulator, biotin operon repressor / biotin---[acetyl-CoA-carboxylase] ligase: Nitsa_0439.
Biotinyl-5'-AMP => Holo-[carboxylase]. Biotinyl-5'-AMP + Apo-[carboxylase] <=> AMP + Holo-[carboxylase] (R05145, EC 6.3.4.15). Catalysed by BirA family transcriptional regulator, biotin operon repressor / biotin---[acetyl-CoA-carboxylase] ligase: Nitsa_0439.

Name of this pathway: Biotin metabolism - Nitratifractor salsuginis
KEGG pathway nsa00780
Class: Metabolism > Metabolism of cofactors and vitamins

Biotin (vitamin H or vitamin B7) is the essential cofactor of biotin-dependent carboxylases, such as pyruvate carboxylase and acetyl-CoA carboxylase. Mammals cannot synthesize biotin, while in bacteria, fungi, and plants it is synthesized from pimelate thioester through different pathways. In E. coli and many organisms, pimelate thioester is derived from malonyl-ACP. The pathway starts with the methylation to malonyl-ACP methyl ester, followed by the fatty acid chain elongation cycle to form pimeloyl-ACP methyl ester, which is then demethylated to form pimeloyl-ACP. Pimeloyl-ACP is converted to biotin through the final four steps in the biotin bicyclic ring assembly, which are conserved among biotin-producing organisms. In B. subtilis, biotin is derived from pimeloyl-ACP formed by oxidative cleavage of long-chain acyl-ACPs. Some bacteria synthesize biotin from pimeloyl-CoA derived from pimelate. Biotin is covalently attached to biotin-dependent carboxylase by biotin protein ligase, also known as holocarboxylase synthase in mammals, to form an active holocarboxylase. After degradation of the biotinylated carboxylase into biocytin, it is further degraded by biotinidase to release free biotin, which is recycled in holocarboxylase synthesis. Biotin is catabolized by beta-oxidation of the valeric acid side chain or oxidation of sulfur in the heterocyclic ring.

Modules complete in this genome:
Biotin biosynthesis, pimeloyl-ACP/CoA => biotin (M00123)
